Nutrient uptake > metal homeostasis > iron
Prasinoderma coloniale, MapMan bin assignment (PLAZA 5.0)

Identifier: 25.4.2
Parent bin: Nutrient uptake > metal homeostasis
Child terms with annotated genes: Nutrient uptake > metal homeostasis > iron > iron storage (6)

Nutrient uptake > metal homeostasis > iron > iron storage (6):
PRCOL_00000267, PRCOL_00004420, PRCOL_00004645, PRCOL_00004744, PRCOL_00005013, PRCOL_00006926
